EMBL GEMs Desulfopila aestuarii DSM 18488: Lipopolysaccharide Biosynthesis / Recycling
Organism: Desulfopila aestuarii DSM 18488
49 reactions and 18 genes.
The model file names no subsystems; reactions are grouped by the subsystem or pathway that their identifiers have in BiGG, VMH, KEGG or MetaCyc, so a group may be only a fragment of its pathway.

1. 3-deoxy -D-manno-octulosonic -acid 8-phosphate synthase (KDOPS), EC 2.5.1.55
   D-Arabinose 5-phosphate + H2O + Phosphoenolpyruvate → 3-Deoxy-D-manno-octulosonate 8-phosphate + Phosphate  (cytosol)
   Genes: WP_073611578.1

2. 3-deoxy-manno-octulosonate-8-phosphatase (KDOPP), EC 3.1.3.45
   H2O + 3-Deoxy-D-manno-octulosonate 8-phosphate → 3-Deoxy-D-manno-2-octulosonate + Phosphate  (cytosol)
   Genes: WP_084553313.1

3. 3-deoxy-manno-octulosonate cytidylyltransferase (KDOCT2), EC 2.7.7.38
   CTP + 3-Deoxy-D-manno-2-octulosonate → CMP-3-deoxy-D-manno-octulosonate + Diphosphate  (cytosol)
   Genes: WP_084553568.1

4. 3-deoxy-D-manno-octulosonic acid transferase (MOAT), EC 2.4.99.12
   CMP-3-deoxy-D-manno-octulosonate + 2,3,2'3'-Tetrakis(beta-hydroxymyristoyl)-D-glucosaminyl-1,6-beta-D-glucosamine 1,4'-bisphosphate → CMP + H+ + KDO-lipid IV(A)  (cytosol)
   Genes: WP_073615574.1 or WP_084553937.1

5. 3-deoxy-D-manno-octulosonic acid transferase (MOAT2), EC 2.4.99.13
   CMP-3-deoxy-D-manno-octulosonate + KDO-lipid IV(A) → CMP + H+ + KDO(2)-lipid IV(A)  (cytosol)
   Genes: WP_073615574.1 or WP_084553937.1

6. Endotoxin Synthesis (lauroyl transferase) (EDTXS1), EC 2.3.1.241
   Dodecanoyl-ACP (n-C12:0ACP) + KDO(2)-lipid IV(A) → Acyl carrier protein + KDO(2)-lipid IV(A) with laurate  (cytosol)
   Genes: WP_073613751.1

7. UDP-N-acetylglucosamine acyltransferase (UAGAAT), EC 2.3.1.129
   (R)-3-Hydroxytetradecanoyl-[acyl-carrier protein] + UDP-N-acetyl-D-glucosamine ⇌ Acyl carrier protein + UDP-3-O-(3-hydroxytetradecanoyl)-N-acetylglucosamine  (cytosol)
   Genes: WP_073612989.1 or (WP_073612989.1 and WP_073615217.1)

8. UDP-2-N-acetylglucose-2,3-diamine acyltransferase (UAGAATN)
   (R)-3-Hydroxytetradecanoyl-[acyl-carrier protein] + UDP-2-N-acetylglucose-2,3-diamine ⇌ Acyl carrier protein + H+ + UDP-3-N-(3-hydroxytetradecanoyl)-2-N-acetylglucosediamine  (cytosol)
   Genes: WP_073612989.1

9. UDP-3-N-2-N-acetylglucosediamine deacetylase (UHGADAN)
   H2O + UDP-3-N-(3-hydroxytetradecanoyl)-2-N-acetylglucosediamine → Acetate + UDP-3-N-(3-hydroxytetradecanoyl)-glucose-2,3-diamine  (cytosol)

10. UDP-3-N-(3-hydroxymyristoyl)glucosediamine 2-N-acyltransferase (U23GAATN)
   (R)-3-Hydroxytetradecanoyl-[acyl-carrier protein] + UDP-3-N-(3-hydroxytetradecanoyl)-glucose-2,3-diamine → Acyl carrier protein + H+ + UDP-2,3-bis(3-hydroxytetradecanoyl)glucosediamine  (cytosol)
   Genes: WP_073612991.1

11. Lipid A disaccaride synthase (glucosediaminyl) (LPADSSN)
   2,3-Bis(3-hydroxytetradecanoyl)-beta-D-glucosediamine 1-phosphate + UDP-2,3-bis(3-hydroxytetradecanoyl)glucosediamine → H+ + UDP + Lipid A Disaccharide (glucosediaminyl)  (cytosol)
   Genes: WP_073616790.1

12. Tetraacyldisaccharide 4'kinase (glucosediaminyl) (TDSKN)
   ATP + Lipid A Disaccharide (glucosediaminyl) → ADP + H+ + 2,3,2'3'-Tetrakis(beta-hydroxymyristoyl)-D-glucosaminyl-1,6-beta-D-glucosediaminyl 1,4'-bisphosphate  (cytosol)
   Genes: WP_073616754.1

13. 3-deoxy-D-manno-octulosonic acid transferase (glucosediaminyl) (MOATN)
   CMP-3-deoxy-D-manno-octulosonate + 2,3,2'3'-Tetrakis(beta-hydroxymyristoyl)-D-glucosaminyl-1,6-beta-D-glucosediaminyl 1,4'-bisphosphate → CMP + H+ + KDO-lipid IV(A) (glucosediaminyl)  (cytosol)
   Genes: WP_073615574.1

14. 3-deoxy-D-manno-octulosonic acid transferase (glucosediaminyl) (MOAT2N)
   CMP-3-deoxy-D-manno-octulosonate + KDO-lipid IV(A) (glucosediaminyl) → CMP + H+ + KDO(2)-lipid IV(A) (glucosediaminyl)  (cytosol)
   Genes: WP_073615574.1

15. Endotoxin Synthesis (lauroyl transferase) (glucosediaminyl) (EDTXS1N)
   Dodecanoyl-ACP (n-C12:0ACP) + KDO(2)-lipid IV(A) (glucosediaminyl) → Acyl carrier protein + KDO(2)-lipid IV(A) with laurate (glucosediaminyl)  (cytosol)
   Genes: WP_073613751.1

16. Endotoxin Synthesis (myristoyl transferase) (glucosediaminyl) (EDTXS2N)
   Myristoyl-ACP (n-C14:0ACP) + KDO(2)-lipid IV(A) with laurate (glucosediaminyl) → Acyl carrier protein + KDO(2)-lipid (A) (glucosediaminyl)  (cytosol)

17. Heptosyltransferase I (LPS core synthesis) (glucosediaminyl) (HEPT1N)
   ADP-L-glycero-D-manno-heptose + KDO(2)-lipid (A) (glucosediaminyl) → ADP + H+ + Heptosyl-kdo2-lipidA (glucosediaminyl)  (cytosol)

18. Heptosyltransferase II (LPS core synthesis) (glucosediaminyl) (HEPT2N)
   ADP-L-glycero-D-manno-heptose + Heptosyl-kdo2-lipidA (glucosediaminyl) → ADP + H+ + Heptosyl-heptosyl-kdo2-lipidA (glucosediaminyl)  (cytosol)

19. Glucosyltransferase (LPS core synthesis) (glucosediamine) (glucosyl-(1->4Hep1)-heptosyl-(1->3)-heptosyl-(1->5)-kdo2-lipidA) (GLCTR4N)
   UDPglucose + Heptosyl-heptosyl-kdo2-lipidA (glucosediaminyl) → H+ + UDP + Glucosyl-heptosyl-heptosyl-kdo2-lipidA (glucosediamine)  (cytosol)

20. Heptosyltransferase (LPS core synthesis) (glucosediamine) (heptosyl-(1->3Hep2)-glucosyl-(1->4Hep1)-heptosyl-(1->3)-heptosyl-(1->5)-kdo2-lipidA) (HEPT5N)
   ADP-L-glycero-D-manno-heptose + Glucosyl-heptosyl-heptosyl-kdo2-lipidA (glucosediamine) → ADP + H+ + Heptosyl-glucosyl-heptosyl-heptosyl-kdo2-lipidA (glucosediamine)  (cytosol)

21. Geobacter metallireucens modelified lipid A transport via ABC system (periplasm) (GM2LIPAabcpp)
   ATP [cytosol] + H2O [cytosol] + Heptosyl-glucosyl-heptosyl-heptosyl-kdo2-lipidA (glucosediamine) [cytosol] → ADP [cytosol] + H+ [cytosol] + Phosphate [cytosol] + Heptosyl-glucosyl-heptosyl-heptosyl-kdo2-lipidA (glucosediamine) [periplasm]
   Genes: WP_073615105.1

22. 4-amino-4-deoxy-L-arabinotransferase (LPS lipid A modification, periplasmic face of membrane)) (LA4NTGM2pp)
   Undecaprenyl phosphate-4-amino-4-deoxy-L-arabinose + Heptosyl-glucosyl-heptosyl-heptosyl-kdo2-lipidA (glucosediamine) → Undecaprenyl phosphate + 4-Amino-4-deoxy-L-arabinose modified core oligosaccharide lipid A (G. metallireducens, variant 2)  (periplasm)

23. G. metallireducens core lipid A transport via ABC system (periplasm to extracellular) (GM2LIPAabctex)
   ATP [cytosol] + H2O [cytosol] + 4-Amino-4-deoxy-L-arabinose modified core oligosaccharide lipid A (G. metallireducens, variant 2) [periplasm] → ADP [cytosol] + H+ [cytosol] + Phosphate [cytosol] + 4-Amino-4-deoxy-L-arabinose modified core oligosaccharide lipid A (G. metallireducens, variant 2) [extracellular space]

24. Undecaprenyl phosphate transport (cytoplasm to periplasm) (UDCPPtppi)
   Undecaprenyl phosphate [periplasm] → Undecaprenyl phosphate [cytosol]

25. Galactosyltransferase LPS O antigen biosynthesis (OGLT)
   Undecaprenyl phosphate + UDPgalactose → UMP + Undecaprenyl-diphosphate-galactose  (cytosol)

26. Rhamnosyl transferase LPS O antigen biosynthesis (ORLT)
   DTDP-L-rhamnose + Undecaprenyl-diphosphate-galactose → DTDP + H+ + Undecaprenyl-diphosphate-galactose-rhamnose  (cytosol)

27. Mannosyl transferase LPS O antigen biosynthesis (OMLT)
   GDP-D-mannose + Undecaprenyl-diphosphate-galactose-rhamnose → GDP + H+ + Undecaprenyl-diphosphate-galactose-rhamnose-mannose  (cytosol)

28. Abequosyl transferase LPS O antigen biosynthesis (OALT)
   Undecaprenyl-diphosphate-galactose-rhamnose-mannose + CDP-abequose → CDP + H+ + Undecaprenyl diphosphate galactose-rhamnose-mannose-abequose  (cytosol)

29. UDP-N-2,N-3-di-(3-hydroxyacyl)glucosediamine pyrophosphatase (USHDN)
   H2O + UDP-2,3-bis(3-hydroxytetradecanoyl)glucosediamine → 2 H+ + UMP + 2,3-Bis(3-hydroxytetradecanoyl)-beta-D-glucosediamine 1-phosphate  (cytosol)

30. UDP-3-O-acetylglucosamine deacetylase (UHGADA), EC 3.5.1.108
   H2O + UDP-3-O-(3-hydroxytetradecanoyl)-N-acetylglucosamine → Acetate + UDP-3-O-(3-hydroxytetradecanoyl)-D-glucosamine  (cytosol)
   Genes: WP_073616752.1

31. UDP-3-O-(3-hydroxymyristoyl)glucosamine acyltransferase (U23GAAT), EC 2.3.1.191
   (R)-3-Hydroxytetradecanoyl-[acyl-carrier protein] + UDP-3-O-(3-hydroxytetradecanoyl)-D-glucosamine → Acyl carrier protein + H+ + UDP-2,3-bis(3-hydroxytetradecanoyl)glucosamine  (cytosol)
   Genes: WP_073612991.1

32. Lipid A disaccaride synthase (LPADSS), EC 2.4.1.182
   2,3-Bis(3-hydroxytetradecanoyl)-beta-D-glucosaminyl 1-phosphate + UDP-2,3-bis(3-hydroxytetradecanoyl)glucosamine → H+ + Lipid A Disaccharide + UDP  (cytosol)
   Genes: WP_073616790.1

33. Tetraacyldisaccharide 4'kinase (TDSK), EC 2.7.1.130
   ATP + Lipid A Disaccharide → ADP + H+ + 2,3,2'3'-Tetrakis(beta-hydroxymyristoyl)-D-glucosaminyl-1,6-beta-D-glucosamine 1,4'-bisphosphate  (cytosol)
   Genes: WP_073616754.1

34. UDP-sugar hydrolase (USHD), EC 3.6.1.54
   H2O + UDP-2,3-bis(3-hydroxytetradecanoyl)glucosamine → 2 H+ + 2,3-Bis(3-hydroxytetradecanoyl)-beta-D-glucosaminyl 1-phosphate + UMP  (cytosol)

35. Endotoxin Synthesis (myristoyl transferase) (EDTXS2), EC 2.3.1.243
   KDO(2)-lipid IV(A) with laurate + Myristoyl-ACP (n-C14:0ACP) → Acyl carrier protein + KDO(2)-lipid (A)  (cytosol)

36. Lipid A transport via ABC system (periplasm) (LIPAabcpp)
   ATP [cytosol] + H2O [cytosol] + KDO(2)-lipid (A) [cytosol] → ADP [cytosol] + H+ [cytosol] + Phosphate [cytosol] + KDO(2)-lipid (A) [periplasm]
   Genes: WP_073615105.1

37. Lipid A transport via vector (periplasm to extracellular) (LIPAtex)
   KDO(2)-lipid (A) [periplasm] → KDO(2)-lipid (A) [extracellular space]

38. Phosphoethanolamine transferase (c-C16:1) (PETNT161pp)
   KDO(2)-lipid (A) + Phosphatidylethanolamine (dihexadec-9enoyl, n-C16:1) → 1,2-Diacyl-sn-glycerol (dihexadec-9-enoyl, n-C16:1) + Phosphoethanolamine KDO(2)-lipid (A)  (periplasm)

39. Phosphoethanolamine lipid A transport via vector (periplasm to extracellular) (ENLIPAtex)
   Phosphoethanolamine KDO(2)-lipid (A) [periplasm] → Phosphoethanolamine KDO(2)-lipid (A) [extracellular space]

40. Sedoheptulose 7-phosphate isomerase (S7PI), EC 5.3.1.28
   Sedoheptulose 7-phosphate → D-Glycero-D-manno-heptose 7-phosphate  (cytosol)
   Genes: WP_073615310.1

41. D-glycero-D-manno-heptose 7-phosphate kinase (GMHEPK)
   ATP + D-Glycero-D-manno-heptose 7-phosphate → ADP + D-Glycero-D-manno-heptose 1,7-bisphosphate + H+  (cytosol)
   Genes: WP_073617182.1

42. D-glycero-D-manno-heptose 1,7-bisphosphate phosphatase (GMHEPPA)
   D-Glycero-D-manno-heptose 1,7-bisphosphate + H2O → D-Glycero-D-manno-heptose 1-phosphate + Phosphate  (cytosol)

43. D-glycero-D-manno-hepose 1-phosphate adenyltransferase (GMHEPAT), EC 2.7.7.70
   ATP + D-Glycero-D-manno-heptose 1-phosphate + H+ → ADP-D-glycero-D-manno-heptose + Diphosphate  (cytosol)
   Genes: WP_073617182.1

44. ADP-D-glycero-D-manno-heptose epimerase (AGMHE), EC 5.1.3.20
   ADP-D-glycero-D-manno-heptose → ADP-L-glycero-D-manno-heptose  (cytosol)

45. UDP-N-acetylglucosamine 3-dehydrogenase, NAD-dependent (UACGAMDH)
   NAD+ + UDP-N-acetyl-D-glucosamine ⇌ H+ + NADH + UDP-2-acetamido-2-deoxy-alpha-D-ribo-hexopyranos-3-ulose  (cytosol)
   Genes: WP_073616766.1

46. UDP-2-acetamido-2-deoxy-alpha-D-ribo-hexopyranos-3-ulose 3-aminotransferase (UACGAMOAT)
   L-Glutamate + UDP-2-acetamido-2-deoxy-alpha-D-ribo-hexopyranos-3-ulose ⇌ 2-Oxoglutarate + UDP-2-N-acetylglucose-2,3-diamine  (cytosol)
   Genes: WP_073612460.1

47. UDP-4''-ketopentose:UDP-4-amino-4-deoxy-L-arabinose aminotransferase (UDPKAAT), EC 2.6.1.87
   L-Glutamate + UDP-4-keto-pyranose ⇌ 2-Oxoglutarate + Uridine 5''-diphospho-{beta}-4-deoxy-4-amino-L-arabinose  (cytosol)
   Genes: WP_084554611.1

48. UDP-glucuronate C-4'' decarboxylase (UDPGDC), EC 1.1.1.305
   NAD+ + UDP-D-glucuronate → CO2 + NADH + UDP-4-keto-pyranose  (cytosol)

49. Transport (cytoplasm to periplasm) (ULA4Ntppi)
   Undecaprenyl phosphate-4-amino-4-deoxy-L-arabinose [cytosol] → Undecaprenyl phosphate-4-amino-4-deoxy-L-arabinose [periplasm]